Type II secretion/Type IV pili in Candidatus Pseudothioglobus singularis PS1

Genome GCF_001281385.1 (Gammaproteobacteria); 16 of 27 orthologous groups present.

- FimT, Type IV pilus assembly protein FimT or FimU (COG4970): W908_RS03225 (WP_053819902.1, 173 aa)
- GspE, Type II secretion system/type IV pilus assembly ATPase GspE/PulE/PilB (COG2804): W908_RS03275 (WP_053819912.1, 615 aa)
- GspF, Type II secretion system/type IV pilus membrane platform protein GspF/PulF/PilC (COG1459): W908_RS03280 (WP_053819913.1, 416 aa)
- GspL, Type II secretion system/type IV pilus alignment protein GspL/PulL/PilM (COG4972): W908_RS03255 (WP_053819908.1, 550 aa)
- GspM, Type II secretion system/type IV pilus alignment protein GspM/PulM/PilN (COG3166): W908_RS03255 (WP_053819908.1, 550 aa)
- GspO, Type II secretion system/type IV prepilin peptidase GspO/PulO/PilD (COG1989): W908_RS03215 (WP_053819900.1, 252 aa)
- GspO, Type II secretion system/type IV prepilin peptidase GspO/PulO/PilD (COG2165): W908_RS03230 (WP_053819903.1, 152 aa)
- ComE, Type II secretion system/DNA uptake membrane channel ComE/HofQ (COG4796): W908_RS03270 (WP_158404001.1, 517 aa)
- PilO, Type II secretion system/type IV pilus alignment protein PilO (COG3167): W908_RS03260 (WP_053819909.1, 260 aa)
- PilA, Type IV pilus major pilin PilA (COG4969): W908_RS03290 (WP_236849166.1, 159 aa), W908_RS08915 (WP_053820700.1, 162 aa)
- PilE, Type IV pilus minor pilin/pseudopilin PilE (COG4968): W908_RS03285 (WP_020025275.1, 146 aa), W908_RS04540 (WP_053820111.1, 163 aa)
- PilF, Type IV pilus assembly pilotin PilF, contains TPR repeats (COG3063): W908_RS06325 (WP_053820404.1, 931 aa)
- PilT, Type IV pilus retraction ATPase PilT/PilU (COG2805): W908_RS03220 (WP_053819901.1, 337 aa)
- PilW, Type IV pilus minor pilin/pseudopilin PilW (COG4966): W908_RS03235 (WP_053819904.1, 499 aa)
- PilX, Type IV pilus assembly protein PilX (COG4726): W908_RS03240 (WP_053819905.1, 178 aa)
- PilY1, Type IV pilus tip-associated adhesin PilY1 (COG3419): W908_RS03250 (WP_053819907.1, 1167 aa)
Not found in this genome: EpsS (COG6003), GspC (COG3031), GspD (COG1450), GspN (COG6001), GspS (COG6002), PulJ (COG4795), FimV (COG3170), PilJ (COG6004), PilV (COG4967), PilX2 (COG6006), PilY2 (COG6005)
